# Cell wall organisation > pectin > rhamnogalacturonan I > biosynthesis > 1,5-alpha-arabinosyltransferase

Organism: Oropetium thomaeum
Source: MapMan bin assignment (PLAZA 5.0)

Genes assigned to this bin (1):
- Ot_Chr7_gn38042

Identifier: 21.3.2.1.2
Parent bin: Cell wall organisation > pectin > rhamnogalacturonan I > biosynthesis
